A KEGG organism pathway
Organism: Lelliottia jeotgali (Prokaryotes > Bacteria > Enterobacteria > Lelliottia)
Genes are placed on KEGG's reference pathway by orthology. The organism may not use every step.

## Reaction sequence 1
1) L-Glutamate => L-Glutamyl-tRNA(Glu). tRNA(Glu) + L-Glutamate + ATP <=> L-Glutamyl-tRNA(Glu) + Diphosphate + AMP (R05578, EC 6.1.1.17). Catalysed by glutamyl-tRNA synthetase: LJPFL01_2976.
2) L-Glutamyl-tRNA(Glu) => (S)-4-Amino-5-oxopentanoate. L-Glutamyl-tRNA(Glu) + NADPH + H+ <=> (S)-4-Amino-5-oxopentanoate + tRNA(Glu) + NADP+ (R04109, EC 1.2.1.70). Catalysed by glutamyl-tRNA reductase: LJPFL01_2374.
3) (S)-4-Amino-5-oxopentanoate => 5-Aminolevulinate. 5-Aminolevulinate <=> (S)-4-Amino-5-oxopentanoate (R02272, EC 5.4.3.8). Catalysed by glutamate-1-semialdehyde 2,1-aminomutase: LJPFL01_0783.
4) 5-Aminolevulinate => Porphobilinogen. 2 5-Aminolevulinate <=> Porphobilinogen + 2 H2O (R00036, EC 4.2.1.24). Catalysed by porphobilinogen synthase: LJPFL01_0911.
5) Porphobilinogen => Hydroxymethylbilane. 4 Porphobilinogen + H2O <=> Hydroxymethylbilane + 4 Ammonia (R00084, EC 2.5.1.61). Catalysed by hydroxymethylbilane synthase: LJPFL01_4106.
6) Hydroxymethylbilane => Uroporphyrinogen III. Hydroxymethylbilane <=> Uroporphyrinogen III + H2O (R03165, EC 4.2.1.75). Catalysed by uroporphyrinogen-III synthase: LJPFL01_4107.
7) Uroporphyrinogen III => Coproporphyrinogen III. Uroporphyrinogen III <=> Coproporphyrinogen III + 4 CO2 (R03197, EC 4.1.1.37). Catalysed by uroporphyrinogen decarboxylase: LJPFL01_0210.
8) Coproporphyrinogen III => Protoporphyrinogen IX. Coproporphyrinogen III + Oxygen <=> Protoporphyrinogen IX + 2 CO2 + 2 H2O (R03220, EC 1.3.3.3). Catalysed by coproporphyrinogen III oxidase: LJPFL01_2999. Alternatively: Coproporphyrinogen III + 2 S-Adenosyl-L-methionine <=> Protoporphyrinogen IX + 2 CO2 + 2 L-Methionine + 2 5'-Deoxyadenosine (R06895, EC 1.3.98.3). Catalysed by oxygen-independent coproporphyrinogen III oxidase: LJPFL01_4232.
9) Protoporphyrinogen IX => Protoporphyrin. Protoporphyrinogen IX + 3 Quinone <=> Protoporphyrin + 3 Hydroquinone (R09489, EC 1.3.5.3). Catalysed by menaquinone-dependent protoporphyrinogen oxidase: LJPFL01_4061.
10) Protoporphyrin => Heme. Protoporphyrin + Fe2+ <=> Heme + 2 H+ (R00310, EC 4.98.1.1). Catalysed by protoporphyrin/coproporphyrin ferrochelatase: LJPFL01_1039.

## Reaction sequence 2
1) L-Glutamyl-tRNA(Glu) => (S)-4-Amino-5-oxopentanoate. Reaction R04109 (LJPFL01_2374), as in step 2 of reaction sequence 1.
2) (S)-4-Amino-5-oxopentanoate => 5-Aminolevulinate. Reaction R02272 (LJPFL01_0783), as in step 3 of reaction sequence 1.
3) 5-Aminolevulinate => Porphobilinogen. Reaction R00036 (LJPFL01_0911), as in step 4 of reaction sequence 1.
4) Porphobilinogen => Hydroxymethylbilane. Reaction R00084 (LJPFL01_4106), as in step 5 of reaction sequence 1.
5) Hydroxymethylbilane => Uroporphyrinogen III. Reaction R03165 (LJPFL01_4107), as in step 6 of reaction sequence 1.
6) Uroporphyrinogen III => Precorrin 2. 2 S-Adenosyl-L-methionine + Uroporphyrinogen III <=> 2 S-Adenosyl-L-homocysteine + Precorrin 2 (R03194, EC 2.1.1.107). Catalysed by uroporphyrin-III C-methyltransferase / precorrin-2 dehydrogenase / sirohydrochlorin ferrochelatase: LJPFL01_3900; uroporphyrin-III C-methyltransferase: LJPFL01_4108.
7) Precorrin 2 => Sirohydrochlorin. Precorrin 2 + NAD+ <=> Sirohydrochlorin + NADH + H+ (R03947, EC 1.3.1.76). Catalysed by uroporphyrin-III C-methyltransferase / precorrin-2 dehydrogenase / sirohydrochlorin ferrochelatase: LJPFL01_3900.
8) Sirohydrochlorin => Siroheme. Siroheme + 2 H+ <=> Fe2+ + Sirohydrochlorin (R02864, EC 4.99.1.4). Catalysed by uroporphyrin-III C-methyltransferase / precorrin-2 dehydrogenase / sirohydrochlorin ferrochelatase: LJPFL01_3900.

## Further reactions
- Cob(II)yrinate a,c diamide => Adenosyl cobyrinate a,c diamide. 2 ATP + 2 Cob(II)yrinate a,c diamide + [Reduced NADPH---hemoprotein reductase] <=> 2 Triphosphate + 2 Adenosyl cobyrinate a,c diamide + [Oxidized NADPH---hemoprotein reductase] (R12184, EC 2.5.1.17). Catalysed by cob(I)alamin adenosyltransferase: LJPFL01_3603; cob(I)alamin adenosyltransferase: LJPFL01_2313.
- Coproporphyrin III => Fe-coproporphyrin III. Fe-coproporphyrin III + 2 H+ <=> Coproporphyrin III + Fe2+ (R11329, EC 4.99.1.9). Catalysed by protoporphyrin/coproporphyrin ferrochelatase: LJPFL01_1039.
- Cob(I)yrinate a,c diamide => Adenosyl cobyrinate a,c diamide. Cob(I)yrinate a,c diamide + ATP <=> Adenosyl cobyrinate a,c diamide + Triphosphate (R05220, EC 2.5.1.17). Catalysed by cob(I)alamin adenosyltransferase: LJPFL01_3603; cob(I)alamin adenosyltransferase: LJPFL01_2313.
- Uroporphyrinogen I => Coproporphyrinogen I. Uroporphyrinogen I <=> Coproporphyrinogen I + 4 CO2 (R04972, EC 4.1.1.37). Catalysed by uroporphyrinogen decarboxylase: LJPFL01_0210.
- Fe2+ => Fe3+. Oxygen + 4 Fe2+ + 4 H+ <=> 4 Fe3+ + 2 H2O (R00078, EC 1.16.3.1). Catalysed by bacterioferritin: LJPFL01_3859.
- Heme => Heme O. Heme + H2O + trans,trans-Farnesyl diphosphate <=> Heme O + Diphosphate (R07411, EC 2.5.1.141). Catalysed by heme o synthase: LJPFL01_0977.
- Cob(I)alamin => Cobamide coenzyme. ATP + Cob(I)alamin <=> Triphosphate + Cobamide coenzyme (R01492, EC 2.5.1.17). Catalysed by cob(I)alamin adenosyltransferase: LJPFL01_3603; cob(I)alamin adenosyltransferase: LJPFL01_2313.
- Cobinamide => Adenosyl cobinamide. ATP + Cobinamide <=> Triphosphate + Adenosyl cobinamide (R07268, EC 2.5.1.17). Catalysed by cob(I)alamin adenosyltransferase: LJPFL01_3603; cob(I)alamin adenosyltransferase: LJPFL01_2313.

Name of this pathway: Porphyrin metabolism - Lelliottia jeotgali
KEGG pathway lef00860
Class: Metabolism > Metabolism of cofactors and vitamins

## Modules complete in this genome
- Heme biosynthesis, plants and bacteria, glutamate => heme (M00121)
- Siroheme biosynthesis, glutamyl-tRNA => siroheme (M00846)
